# Fetal Macrosomia

Organism: Mus musculus
Source: Rat Genome Database disease ontology annotations
Evidence codes: ISO sequence orthology

A condition of fetal overgrowth leading to a large-for-gestational-age FETUS. It is defined as BIRTH WEIGHT greater than 4,000 grams or above the 90th percentile for population and sex-specific growth curves. It is commonly seen in GESTATIONAL DIABETES; PROLONGED PREGNANCY; and pregnancies complicated by pre-existing diabetes mellitus.

Genes annotated directly (4):
- Hnf4a (hepatic nuclear factor 4, alpha): ISO PMID:17407387; ISO PMID:19435144
- Igf1 (insulin-like growth factor 1): ISO PMID:17113804
- Igfbp3 (insulin-like growth factor binding protein 3): ISO PMID:17113804
- Lipc (lipase C, hepatic type): ISO PMID:10600655

Further genes annotated to more specific terms (7):
- Ctr9 (CTR9 homolog, Paf1/RNA polymerase II complex component)
- Dis3 (DIS3 homolog, exosome endoribonuclease and 3'-5' exoribonuclease)
- Dis3l2 (DIS3 like 3'-5' exoribonuclease 2)
- Nf1 (neurofibromin 1)
- Nynrin (NYN domain and retroviral integrase containing)
- Rnf135 (ring finger protein 135)
- Trim28 (tripartite motif-containing 28)

Identifier: DOID:9002427
Synonyms: Fetal Macrosomias
Parent terms: is a gestational diabetes; is a Pregnancy in Diabetics; is a Fetal Diseases; is a Diabetes Complications; is a Birth Weight
Child terms with annotated genes: chromosome 17q11.2 deletion syndrome (2); Perlman syndrome (5)
